Pathway: Streptomycin biosynthesis - Leisingera aquaemixtae
KEGG pathway laqu00521
Organism: Leisingera aquaemixtae (Prokaryotes > Bacteria > Alphaproteobacteria > Leisingera)
Genes are placed on KEGG's reference pathway by orthology. The organism may not use every step.
Class: Metabolism > Biosynthesis of other secondary metabolites

[Reactions]
* D-Glucose 1-phosphate <=> D-Glucose 6-phosphate (R08639, EC 5.4.2.2). Catalysed by phosphomannomutase / phosphoglucomutase: R2C4_12235.
* 1D-myo-Inositol 3-phosphate => myo-Inositol. 1D-myo-Inositol 3-phosphate + H2O <=> myo-Inositol + Orthophosphate (R01187, EC 3.1.3.25). Catalysed by myo-inositol-1(or 4)-monophosphatase: R2C4_18895, R2C4_10740.
* D-Glucose => D-Glucose 6-phosphate. ATP + D-Glucose <=> ADP + D-Glucose 6-phosphate (R00299, EC 2.7.1.2). Catalysed by glucokinase: R2C4_00045.
